Fluorobenzoate degradation - Lysobacter capsici
KEGG pathway lcp00364
Organism: Lysobacter capsici (Prokaryotes > Bacteria > other Gammaproteobacteria > Lysobacter)
Genes are placed on KEGG's reference pathway by orthology. The organism may not use every step.
Class: Metabolism > Xenobiotics biodegradation and metabolism

[Reactions]
  5-Fluoromuconolactone => 2-Maleylacetate. 5-Fluoromuconolactone + H2O <=> 2-Maleylacetate + Hydrofluoric acid (R08120, EC 3.1.1.45). Catalysed by carboxymethylenebutenolidase: LC55x_2082.
  4-Fluoromuconolactone => 2-Maleylacetate. 4-Fluoromuconolactone + H2O <=> 2-Maleylacetate + Hydrofluoric acid (R08121, EC 3.1.1.45). Catalysed by carboxymethylenebutenolidase: LC55x_2082.
